Organism: Olea europaea
Source: MapMan bin assignment (PLAZA 5.0)

Genes assigned to this bin (1):
- Oeu046678.1

MapMan bin: RNA processing > pre-mRNA splicing > U1/U2/U4/U5-associated Sm accessory ribonucleoprotein complex > component Sm-D2
Identifier: 16.2.2.3
Parent bin: RNA processing > pre-mRNA splicing > U1/U2/U4/U5-associated Sm accessory ribonucleoprotein complex
